D-alanine degradation in Kluyvera genomosp. 2

Class: Amino-acid degradation. Proteins placed by automatic annotation (unreviewed entries).

Sub-pathway: NH(3) and pyruvate from D-alanine
Step 1 of 1. Genes: dadA (C8256_13755, A0A2T2Y0L7)
  a D-alpha-amino acid + A + H2O = a 2-oxocarboxylate + AH2 + NH4(+) [RHEA:18125]
